Folate biosynthesis in Desulfurococcus amylolyticus DSM 16532
Subsystem of KBase model GCF_000231015.2, a genome-scale metabolic model of Desulfurococcus amylolyticus DSM 16532. It holds 8 reactions and 1 gene.
The model file names no subsystems; reactions are grouped by the subsystem or pathway that their identifiers have in BiGG, VMH, KEGG or MetaCyc, so a group may be only a fragment of its pathway.

1. GTP 8,9-hydrolase, EC 3.5.4.16
   H2O + GTP → Formamidopyrimidine nucleoside triphosphate  (cytosol)
   Genes: DESFE_RS01675

2. formamidopyrimidine nucleoside triphosphate amidohydrolase, EC 3.5.4.16
   H2O + Formamidopyrimidine nucleoside triphosphate ⇌ Formate + H+ + 2,5-Diaminopyrimidine nucleoside triphosphate  (cytosol)
   Genes: DESFE_RS01675

3. 2,5-Diaminopyrimidine nucleoside triphosphate mutase, EC 3.5.4.16
   2,5-Diaminopyrimidine nucleoside triphosphate ⇌ 2,5-Diamino-6-(5'-triphosphoryl-3',4'-trihydroxy-2'-oxopentyl)- amino-4-oxopyrimidine  (cytosol)
   Genes: DESFE_RS01675

4. 2-Amino-4-hydroxy-6-(erythro-1,2,3-trihydroxypropyl) dihydropteridine triphosphate hydrolase, EC 3.5.4.16
   2,5-Diamino-6-(5'-triphosphoryl-3',4'-trihydroxy-2'-oxopentyl)- amino-4-oxopyrimidine → H2O + 7,8-Dihydroneopterin 3'-triphosphate  (cytosol)
   Genes: DESFE_RS01675

5. 2-Amino-4-hydroxy-6-(erythro-1,2,3-trihydroxypropyl) dihydropteridine triphosphate phosphohydrolase (alkaline optimum), EC 3.1.3.1
   3 H2O + 7,8-Dihydroneopterin 3'-triphosphate → 3 Phosphate + 3 H+ + Dihydroneopterin  (cytosol)

6. 2-amino-4-hydroxy-6-(D-erythro-1,2,3-trihydroxypropyl)-7,8-dihydropteridine glycolaldehyde-lyase, EC 4.1.2.25
   Dihydroneopterin → Glycolaldehyde + 6-hydroxymethyl dihydropterin  (cytosol)

7. 2-amino-4-hydroxy-6-hydroxymethyl-7,8-dihydropteridine:4-aminobenzoate 2-amino-4-hydroxydihydropteridine-6-methenyltransferase, EC 2.5.1.15
   ABEE + 6-hydroxymethyl dihydropterin → H2O + Dihydropteroate  (cytosol)

8. 7,8-dihydropteroate:L-glutamate ligase (ADP-forming), EC 6.3.2.12, 6.3.2.17
   ATP + L-Glutamate + Dihydropteroate → ADP + Phosphate + H+ + Dihydrofolate  (cytosol)